Organism: Oryza sativa Japonica Group
Source: MapMan bin assignment (MapMan store resource 541)

Genes assigned to this bin (1):
- LOC4330019 (phosphatidylinositol N-acetylglucosaminyltransferase subunit C)

MapMan bin: Protein modification > lipidation > glycophosphatidylinositol (GPI) anchor addition > GPI pre-assembly > GPI N-acetylglucosamine transferase complex > component PIG-C
Identifier: 18.3.4.1.1.2
Parent bin: Protein modification > lipidation > glycophosphatidylinositol (GPI) anchor addition > GPI pre-assembly > GPI N-acetylglucosamine transferase complex
